Organism: Mus musculus (translated from human by orthology)

Regulation collected from pathway and interaction resources:
1. Atm (Serine-protein kinase ATM) acts on [this gene product] [SPIKE; PMID 17525332]
2. Atr acts on [this gene product] [SPIKE; PMID 18077418]
3. Fgfr3 acts on [this gene product] [HPRD, PhosphoPoint, SPIKE; PMID 16169070]
4. Signalling regulators without a cited paper, each acts on [this gene product]: Chek1 [PhosphoSite, iPTMnet]
5. Signalling regulators without a cited paper, each activates [this gene product]: Pcsk4 [Wang]
6. Nfic (Nuclear factor 1 C-type) induces transcription of [this gene product] [RegNetwork, TRED, TRRUST, DoRothEA confidence A; PMID 11118217]
7. Phosphorylation at Ser667 by Chek1 [PhosphoSite]
8. Binding partners, no direction known: Aktip [HPRD, SPIKE; PMID 16169070]; Ascc2 [HPRD, SPIKE; PMID 16169070]; Cpe [HPRD, SPIKE; PMID 16169070]; Ezh2 [HPRD, SPIKE; PMID 16169070]; Gtf3c2 [HINT, IntAct; PMID 17409385, 20543138, 33961781, 37418517]; Gtf3c2 [HINT, IntAct; PMID 17409385, 20543138, 33961781, 37418517]; Gtf3c4 [HINT, HPRD; PMID 10523658, 17409385, 33961781, 37418517]; Hgh1 [HPRD, SPIKE; PMID 16169070, 17145710]; Igfbp3 [HPRD, SPIKE; PMID 16169070]; Klf6 [HPRD, SPIKE; PMID 16169070]; Prpf38a [HPRD, SPIKE; PMID 16169070]; Snu13 [HPRD, SPIKE; PMID 16169070]; Supt5h [HPRD, SPIKE; PMID 16169070, 17145710]; Tbc1d17 [HPRD, SPIKE; PMID 16169070]

Target: Gtf3c1
Identifier: Q8K284
Protein name: General transcription factor 3C polypeptide 1